Streptomycin biosynthesis - Limosilactobacillus vaginalis
KEGG pathway lva00521
Organism: Limosilactobacillus vaginalis (Prokaryotes > Bacteria > Bacilli > Limosilactobacillus)
The steps and any description are KEGG's general ones. This genome's genes are matched to them by orthology.
Class: Metabolism > Biosynthesis of other secondary metabolites

Reactions
dTDP-4-dehydro-beta-L-rhamnose => dTDP-L-rhamnose. dTDP-L-rhamnose + NADP+ <=> dTDP-4-dehydro-beta-L-rhamnose + NADPH + H+ (R02777, EC 1.1.1.133). Catalysed by dTDP-4-dehydrorhamnose reductase: rfbD (LV515_04790).
D-Glucose 1-phosphate <=> D-Glucose 6-phosphate (R08639, EC 5.4.2.2). Catalysed by phosphoglucomutase: LV515_01885.
1D-myo-Inositol 3-phosphate => myo-Inositol. 1D-myo-Inositol 3-phosphate + H2O <=> myo-Inositol + Orthophosphate (R01187, EC 3.1.3.25). Catalysed by myo-inositol-1(or 4)-monophosphatase: LV515_03180.
D-Glucose => D-Glucose 6-phosphate. ATP + D-Glucose <=> ADP + D-Glucose 6-phosphate (R00299, EC 2.7.1.2). Catalysed by glucokinase: LV515_05805.
